Carubv10001372m.g targets
Capsella rubella, PlantRegMap

Method: promoter scan with the factor's binding motif, no further support

Genes with the motif in their promoter (472):
Carubv10000018m.g, Carubv10000029m.g, Carubv10000036m.g, Carubv10000094m.g, Carubv10000097m.g, Carubv10000107m.g, Carubv10000134m.g, Carubv10000172m.g, Carubv10000202m.g, Carubv10000275m.g, Carubv10000302m.g, Carubv10000321m.g, Carubv10000395m.g, Carubv10000407m.g, Carubv10000466m.g, Carubv10000483m.g, Carubv10000633m.g, Carubv10000686m.g, Carubv10000729m.g, Carubv10000826m.g, Carubv10000887m.g, Carubv10000925m.g, Carubv10000976m.g, Carubv10001005m.g, Carubv10001257m.g,
Carubv10001260m.g, Carubv10001379m.g, Carubv10001385m.g, Carubv10001433m.g, Carubv10001619m.g, Carubv10001681m.g, Carubv10001724m.g, Carubv10001725m.g, Carubv10001861m.g, Carubv10001911m.g, Carubv10001958m.g, Carubv10002001m.g, Carubv10002015m.g, Carubv10002154m.g, Carubv10002431m.g, Carubv10002473m.g, Carubv10002501m.g, Carubv10002510m.g, Carubv10002513m.g, Carubv10002538m.g, Carubv10002542m.g, Carubv10002566m.g, Carubv10002618m.g, Carubv10002640m.g, Carubv10002653m.g,
Carubv10002685m.g, Carubv10002709m.g, Carubv10002764m.g, Carubv10002786m.g, Carubv10002852m.g, Carubv10002883m.g, Carubv10002938m.g, Carubv10002976m.g, Carubv10003014m.g, Carubv10003079m.g, Carubv10003107m.g, Carubv10003159m.g, Carubv10003208m.g, Carubv10003255m.g, Carubv10003269m.g, Carubv10003271m.g, Carubv10003313m.g, Carubv10003328m.g, Carubv10003329m.g, Carubv10003495m.g, Carubv10003677m.g, Carubv10003760m.g, Carubv10003781m.g, Carubv10003823m.g, Carubv10003846m.g,
Carubv10004290m.g, Carubv10004324m.g, Carubv10004347m.g, Carubv10004475m.g, Carubv10004478m.g, Carubv10004566m.g, Carubv10004686m.g, Carubv10005119m.g, Carubv10005188m.g, Carubv10005327m.g, Carubv10005533m.g, Carubv10005820m.g, Carubv10005874m.g, Carubv10005875m.g, Carubv10006086m.g, Carubv10006168m.g, Carubv10006178m.g, Carubv10006347m.g, Carubv10006356m.g, Carubv10006365m.g, Carubv10006398m.g, Carubv10006507m.g, Carubv10006557m.g, Carubv10006596m.g, Carubv10006626m.g,
Carubv10006733m.g, Carubv10006737m.g, Carubv10006743m.g, Carubv10006891m.g, Carubv10006900m.g, Carubv10007000m.g, Carubv10007002m.g, Carubv10007012m.g, Carubv10007020m.g, Carubv10007123m.g, Carubv10007181m.g, Carubv10007265m.g, Carubv10007276m.g, Carubv10007326m.g, Carubv10007360m.g, Carubv10007361m.g, Carubv10007390m.g, Carubv10007426m.g, Carubv10007432m.g, Carubv10007455m.g, Carubv10007503m.g, Carubv10007596m.g, Carubv10007619m.g, Carubv10007630m.g, Carubv10007714m.g,
Carubv10007718m.g, Carubv10007730m.g, Carubv10007790m.g, Carubv10007935m.g, Carubv10007940m.g, Carubv10007966m.g, Carubv10008000m.g, Carubv10008027m.g, Carubv10008034m.g, Carubv10008162m.g, Carubv10008198m.g, Carubv10008216m.g, Carubv10008428m.g, Carubv10008521m.g, Carubv10008607m.g, Carubv10008969m.g, Carubv10009017m.g, Carubv10009175m.g, Carubv10009430m.g, Carubv10009769m.g, Carubv10009865m.g, Carubv10009896m.g, Carubv10009906m.g, Carubv10009934m.g, Carubv10010097m.g,
Carubv10010195m.g, Carubv10010213m.g, Carubv10010352m.g, Carubv10010440m.g, Carubv10010494m.g, Carubv10010521m.g, Carubv10010672m.g, Carubv10010793m.g, Carubv10010845m.g, Carubv10010854m.g, Carubv10010890m.g, Carubv10010936m.g, Carubv10010955m.g, Carubv10011047m.g, Carubv10011108m.g, Carubv10011166m.g, Carubv10011254m.g, Carubv10011322m.g, Carubv10011328m.g, Carubv10011403m.g, Carubv10011639m.g, Carubv10011687m.g, Carubv10011708m.g, Carubv10011731m.g, Carubv10011795m.g,
Carubv10011825m.g, Carubv10011866m.g, Carubv10011892m.g, Carubv10011909m.g, Carubv10011928m.g, Carubv10011996m.g, Carubv10011997m.g, Carubv10012005m.g, Carubv10012019m.g, Carubv10012022m.g, Carubv10012028m.g, Carubv10012044m.g, Carubv10012045m.g, Carubv10012051m.g, Carubv10012220m.g, Carubv10012388m.g, Carubv10012452m.g, Carubv10012493m.g, Carubv10012503m.g, Carubv10012551m.g, Carubv10012589m.g, Carubv10012615m.g, Carubv10012750m.g, Carubv10012969m.g, Carubv10013238m.g,
Carubv10013239m.g, Carubv10013636m.g, Carubv10013669m.g, Carubv10013680m.g, Carubv10013822m.g, Carubv10013949m.g, Carubv10014019m.g, Carubv10014076m.g, Carubv10014123m.g, Carubv10014229m.g, Carubv10014540m.g, Carubv10014636m.g, Carubv10014707m.g, Carubv10014738m.g, Carubv10014799m.g, Carubv10014861m.g, Carubv10014941m.g, Carubv10015018m.g, Carubv10015071m.g, Carubv10015086m.g, Carubv10015089m.g, Carubv10015148m.g, Carubv10015166m.g, Carubv10015205m.g, Carubv10015278m.g,
Carubv10015320m.g, Carubv10015333m.g, Carubv10015447m.g, Carubv10015472m.g, Carubv10015475m.g, Carubv10015482m.g, Carubv10015526m.g, Carubv10015536m.g, Carubv10015788m.g, Carubv10015893m.g, Carubv10015977m.g, Carubv10016081m.g, Carubv10016095m.g, Carubv10016103m.g, Carubv10016137m.g, Carubv10016139m.g, Carubv10016151m.g, Carubv10016186m.g, Carubv10016207m.g, Carubv10016231m.g, Carubv10016290m.g, Carubv10016313m.g, Carubv10016330m.g, Carubv10016380m.g, Carubv10016428m.g,
Carubv10016439m.g, Carubv10016511m.g, Carubv10016548m.g, Carubv10016627m.g, Carubv10016767m.g, Carubv10016809m.g, Carubv10016848m.g, Carubv10016995m.g, Carubv10017023m.g, Carubv10017064m.g, Carubv10017136m.g, Carubv10017182m.g, Carubv10017355m.g, Carubv10017541m.g, Carubv10017633m.g, Carubv10017684m.g, Carubv10017806m.g, Carubv10017807m.g, Carubv10017851m.g, Carubv10017980m.g, Carubv10018085m.g, Carubv10018094m.g, Carubv10018098m.g, Carubv10018142m.g, Carubv10018156m.g,
Carubv10018209m.g, Carubv10018347m.g, Carubv10018399m.g, Carubv10018409m.g, Carubv10018461m.g, Carubv10018513m.g, Carubv10018573m.g, Carubv10018669m.g, Carubv10018707m.g, Carubv10018730m.g, Carubv10018774m.g, Carubv10018792m.g, Carubv10018859m.g, Carubv10018892m.g, Carubv10018901m.g, Carubv10018909m.g, Carubv10018911m.g, Carubv10018913m.g, Carubv10018937m.g, Carubv10018959m.g, Carubv10018988m.g, Carubv10019010m.g, Carubv10019037m.g, Carubv10019068m.g, Carubv10019082m.g,
Carubv10019160m.g, Carubv10019205m.g, Carubv10019215m.g, Carubv10019233m.g, Carubv10019307m.g, Carubv10019340m.g, Carubv10019392m.g, Carubv10019407m.g, Carubv10019439m.g, Carubv10019441m.g, Carubv10019443m.g, Carubv10019456m.g, Carubv10019555m.g, Carubv10019579m.g, Carubv10019609m.g, Carubv10019667m.g, Carubv10019970m.g, Carubv10020230m.g, Carubv10020263m.g, Carubv10020351m.g, Carubv10020418m.g, Carubv10020509m.g, Carubv10020863m.g, Carubv10020916m.g, Carubv10020976m.g,
Carubv10020986m.g, Carubv10021137m.g, Carubv10021196m.g, Carubv10021235m.g, Carubv10021242m.g, Carubv10021298m.g, Carubv10021514m.g, Carubv10021535m.g, Carubv10021547m.g, Carubv10021645m.g, Carubv10021677m.g, Carubv10021726m.g, Carubv10021738m.g, Carubv10021750m.g, Carubv10021790m.g, Carubv10021825m.g, Carubv10021846m.g, Carubv10021897m.g, Carubv10021913m.g, Carubv10021944m.g, Carubv10021992m.g, Carubv10022017m.g, Carubv10022117m.g, Carubv10022155m.g, Carubv10022157m.g,
Carubv10022194m.g, Carubv10022253m.g, Carubv10022270m.g, Carubv10022282m.g, Carubv10022327m.g, Carubv10022396m.g, Carubv10022437m.g, Carubv10022441m.g, Carubv10022462m.g, Carubv10022467m.g, Carubv10022628m.g, Carubv10022666m.g, Carubv10022846m.g, Carubv10022891m.g, Carubv10023017m.g, Carubv10023041m.g, Carubv10023055m.g, Carubv10023153m.g, Carubv10023305m.g, Carubv10023372m.g, Carubv10023587m.g, Carubv10023599m.g, Carubv10023640m.g, Carubv10023871m.g, Carubv10023934m.g,
Carubv10024091m.g, Carubv10024194m.g, Carubv10024199m.g, Carubv10024419m.g, Carubv10024454m.g, Carubv10024514m.g, Carubv10024529m.g, Carubv10024581m.g, Carubv10024634m.g, Carubv10024641m.g, Carubv10024711m.g, Carubv10024740m.g, Carubv10024760m.g, Carubv10024777m.g, Carubv10024816m.g, Carubv10024856m.g, Carubv10024910m.g, Carubv10024918m.g, Carubv10024982m.g, Carubv10025030m.g, Carubv10025052m.g, Carubv10025058m.g, Carubv10025065m.g, Carubv10025103m.g, Carubv10025126m.g,
Carubv10025228m.g, Carubv10025270m.g, Carubv10025314m.g, Carubv10025356m.g, Carubv10025389m.g, Carubv10025392m.g, Carubv10025409m.g, Carubv10025419m.g, Carubv10025421m.g, Carubv10025440m.g, Carubv10025453m.g, Carubv10025455m.g, Carubv10025492m.g, Carubv10025499m.g, Carubv10025585m.g, Carubv10025661m.g, Carubv10025666m.g, Carubv10025714m.g, Carubv10025803m.g, Carubv10025820m.g, Carubv10025882m.g, Carubv10026029m.g, Carubv10026043m.g, Carubv10026169m.g, Carubv10026182m.g,
Carubv10026351m.g, Carubv10026359m.g, Carubv10026366m.g, Carubv10026422m.g, Carubv10026424m.g, Carubv10026445m.g, Carubv10026657m.g, Carubv10026878m.g, Carubv10026893m.g, Carubv10026976m.g, Carubv10027198m.g, Carubv10027271m.g, Carubv10027455m.g, Carubv10027530m.g, Carubv10027539m.g, Carubv10027568m.g, Carubv10027596m.g, Carubv10027605m.g, Carubv10027695m.g, Carubv10027698m.g, Carubv10027718m.g, Carubv10027733m.g, Carubv10027740m.g, Carubv10027781m.g, Carubv10027789m.g,
Carubv10027890m.g, Carubv10027911m.g, Carubv10027922m.g, Carubv10027933m.g, Carubv10027962m.g, Carubv10028002m.g, Carubv10028010m.g, Carubv10028073m.g, Carubv10028076m.g, Carubv10028098m.g, Carubv10028117m.g, Carubv10028159m.g, Carubv10028192m.g, Carubv10028268m.g, Carubv10028335m.g, Carubv10028346m.g, Carubv10028542m.g, Carubv10028572m.g, Carubv10028578m.g, Carubv10028637m.g, Carubv10028667m.g, Carubv10028671m.g
